A KEGG organism pathway
Organism: Streptomyces changanensis (Prokaryotes > Bacteria > Actinomycetota > Streptomyces)
The steps and any description are KEGG's general ones. This genome's genes are matched to them by orthology.

Genes
  NRO40_04480: 3'-5' exonuclease [K02342; EC 2.7.7.7]
  NRO40_05950: DEDDh family exonuclease [K02342; EC 2.7.7.7]
  NRO40_23805: 3'-5' exonuclease [K02342; EC 2.7.7.7]
  dnaE (NRO40_06930): DNA polymerase III subunit alpha [K02337; EC 2.7.7.7]
  NRO40_16420: DNA polymerase III subunit delta' [K02341; EC 2.7.7.7]
  holA (NRO40_09185): DNA polymerase III subunit delta [K02340; EC 2.7.7.7]
  dnaN (NRO40_14830): DNA polymerase III subunit beta [K02338; EC 2.7.7.7]
  dnaB (NRO40_14990): replicative DNA helicase [K02314; EC 5.6.2.3]
  dnaG (NRO40_08895): DNA primase [K02316; EC 2.7.7.101]
  NRO40_09730: single-stranded DNA-binding protein [K03111]
  NRO40_14970: single-stranded DNA-binding protein [K03111]
  NRO40_27895: ribonuclease HI [K03469; EC 3.1.26.4]
  NRO40_07955: bifunctional RNase H/acid phosphatase [K22316; EC 3.1.26.4, 3.1.3.73]
  NRO40_22510: ribonuclease HII [K03470; EC 3.1.26.4]
  polA (NRO40_06665): DNA polymerase I [K02335; EC 2.7.7.7]
  ligA (NRO40_21210): NAD-dependent DNA ligase LigA [K01972; EC 6.5.1.2]

Name of this pathway: DNA replication - Streptomyces changanensis
KEGG pathway schg03030
Class: Genetic Information Processing > Replication and repair
